Glycine, serine and threonine metabolism in Paeniglutamicibacter antarcticus W2
Subsystem of EMBL GEMs Paeniglutamicibacter antarcticus W2, a genome-scale metabolic model of Paeniglutamicibacter antarcticus W2. It holds 3 reactions and 3 genes.
The model file names no subsystems; reactions are grouped by the subsystem or pathway that their identifiers have in BiGG, VMH, KEGG or MetaCyc, so a group may be only a fragment of its pathway.

1. Betaine-aldehyde dehydrogenase (BETALDHx), EC 1.2.1.8
   Betaine aldehyde + H2O + Nicotinamide adenine dinucleotide → Glycine betaine + 2 H+ + Nicotinamide adenine dinucleotide - reduced  (cytosol)
   Genes: WP_068734217.1

2. L-cysteine (CYS), EC 4.2.1.22
   Hydrogen sulfide + L-Serine → L-Cysteine + H2O  (cytosol)
   Genes: WP_068738424.1

3. Glycine-cleavage complex (GCCa), EC 1.4.4.2
   Glycine + H+ + Lipoylprotein → CO2 + S Aminomethyldihydrolipoylprotein  (cytosol)
   Genes: WP_068732961.1

Genes: WP_068734217.1, WP_068738424.1, WP_068732961.1